Organism: Zostera marina
Source: PlantRegMap (part 2 of 2)
Method: promoter scan with the factor's binding motif, no further support

Genes with the motif in their promoter, continued:
Zosma2g02270 Zosma2g02410 Zosma2g02420 Zosma2g02450 Zosma2g02470 Zosma2g02500 Zosma2g02510 Zosma2g02590 Zosma2g02620 Zosma2g02630 Zosma2g02670 Zosma2g02770 Zosma2g02880 Zosma2g03000 Zosma2g03040 Zosma2g03160 Zosma2g03240 Zosma2g03310 Zosma2g03320 Zosma2g03340 Zosma301g00020 Zosma302g00020 Zosma303g00020 Zosma303g00040 Zosma303g00050
Zosma303g00080 Zosma303g00090 Zosma303g00110 Zosma303g00120 Zosma303g00130 Zosma303g00140 Zosma304g00030 Zosma304g00120 Zosma306g00140 Zosma306g00250 Zosma307g00120 Zosma307g00130 Zosma307g00280 Zosma309g00090 Zosma30g00050 Zosma30g00110 Zosma30g00120 Zosma30g00130 Zosma30g00140 Zosma30g00160 Zosma30g00180 Zosma30g00220 Zosma30g00360 Zosma30g00370 Zosma30g00590
Zosma30g00710 Zosma30g00740 Zosma30g00790 Zosma30g00870 Zosma30g01100 Zosma30g01260 Zosma310g00100 Zosma310g00110 Zosma310g00210 Zosma310g00220 Zosma313g00020 Zosma313g00030 Zosma313g00040 Zosma313g00160 Zosma314g00090 Zosma314g00150 Zosma315g00020 Zosma315g00040 Zosma315g00050 Zosma315g00060 Zosma317g00060 Zosma317g00070 Zosma317g00310 Zosma318g00080 Zosma318g00120
Zosma319g00050 Zosma31g00040 Zosma31g00070 Zosma31g00100 Zosma31g00360 Zosma31g00370 Zosma31g00660 Zosma31g00720 Zosma31g00770 Zosma31g00780 Zosma31g01070 Zosma31g01110 Zosma31g01250 Zosma31g01340 Zosma31g01350 Zosma320g00040 Zosma320g00100 Zosma322g00050 Zosma323g00010 Zosma323g00050 Zosma323g00070 Zosma323g00100 Zosma323g00130 Zosma323g00140 Zosma323g00200
Zosma324g00050 Zosma324g00080 Zosma324g00090 Zosma324g00100 Zosma324g00180 Zosma324g00190 Zosma324g00220 Zosma324g00280 Zosma325g00010 Zosma32g00150 Zosma32g00170 Zosma32g00290 Zosma32g00340 Zosma32g00460 Zosma32g00490 Zosma32g00590 Zosma32g00620 Zosma32g00700 Zosma32g00720 Zosma32g00930 Zosma32g00950 Zosma32g00970 Zosma32g01000 Zosma330g00070 Zosma330g00080
Zosma330g00090 Zosma331g00020 Zosma331g00030 Zosma331g00040 Zosma331g00100 Zosma332g00030 Zosma332g00040 Zosma334g00040 Zosma335g00010 Zosma336g00060 Zosma338g00080 Zosma338g00120 Zosma338g00190 Zosma338g00210 Zosma339g00010 Zosma339g00020 Zosma339g00030 Zosma339g00080 Zosma339g00090 Zosma33g00010 Zosma33g00140 Zosma33g00260 Zosma33g00360 Zosma33g00460 Zosma33g00470
Zosma33g00480 Zosma33g00530 Zosma33g00540 Zosma33g00610 Zosma33g00720 Zosma33g00790 Zosma33g00870 Zosma33g00920 Zosma33g00970 Zosma33g01030 Zosma33g01180 Zosma33g01370 Zosma340g00100 Zosma340g00120 Zosma342g00020 Zosma342g00060 Zosma342g00070 Zosma342g00120 Zosma342g00140 Zosma342g00160 Zosma342g00210 Zosma344g00070 Zosma345g00070 Zosma345g00100 Zosma345g00110
Zosma345g00130 Zosma345g00140 Zosma345g00160 Zosma349g00010 Zosma34g00080 Zosma34g00090 Zosma34g00110 Zosma34g00170 Zosma34g00200 Zosma34g00320 Zosma34g00390 Zosma34g00610 Zosma34g00740 Zosma34g00810 Zosma34g00950 Zosma34g01130 Zosma34g01330 Zosma34g01340 Zosma350g00090 Zosma350g00100 Zosma351g00120 Zosma351g00160 Zosma351g00180 Zosma351g00190 Zosma353g00040
Zosma353g00050 Zosma353g00080 Zosma353g00090 Zosma356g00040 Zosma356g00110 Zosma356g00180 Zosma35g00010 Zosma35g00090 Zosma35g00190 Zosma35g00380 Zosma35g00390 Zosma35g00400 Zosma35g00420 Zosma35g00440 Zosma35g00500 Zosma35g00510 Zosma35g00520 Zosma35g00540 Zosma35g00700 Zosma35g00750 Zosma35g00840 Zosma361g00020 Zosma361g00140 Zosma366g00030 Zosma366g00040
Zosma366g00090 Zosma366g00100 Zosma366g00140 Zosma368g00010 Zosma36g00110 Zosma36g00140 Zosma36g00150 Zosma36g00260 Zosma36g00280 Zosma36g00310 Zosma36g00690 Zosma373g00060 Zosma373g00120 Zosma373g00130 Zosma373g00190 Zosma373g00260 Zosma373g00270 Zosma374g00100 Zosma375g00090 Zosma375g00200 Zosma375g00230 Zosma376g00050 Zosma376g00110 Zosma376g00170 Zosma379g00080
Zosma379g00150 Zosma379g00180 Zosma379g00200 Zosma37g00040 Zosma37g00080 Zosma37g00120 Zosma37g00240 Zosma37g00360 Zosma37g00440 Zosma37g00540 Zosma37g00550 Zosma37g00620 Zosma37g00770 Zosma37g00800 Zosma37g00810 Zosma37g00820 Zosma37g00830 Zosma37g00910 Zosma37g00990 Zosma37g01000 Zosma37g01080 Zosma37g01220 Zosma37g01260 Zosma37g01340 Zosma381g00030
Zosma381g00050 Zosma383g00030 Zosma383g00040 Zosma383g00070 Zosma383g00080 Zosma385g00050 Zosma386g00030 Zosma386g00040 Zosma387g00030 Zosma388g00060 Zosma389g00130 Zosma38g00030 Zosma38g00080 Zosma38g00090 Zosma38g00100 Zosma38g00130 Zosma38g00210 Zosma38g00270 Zosma38g00290 Zosma38g00350 Zosma38g00360 Zosma38g00420 Zosma38g00500 Zosma38g00550 Zosma38g00640
Zosma38g00660 Zosma38g00700 Zosma38g00740 Zosma38g00900 Zosma38g00910 Zosma38g00920 Zosma38g00930 Zosma38g00960 Zosma38g01010 Zosma38g01020 Zosma38g01140 Zosma38g01270 Zosma38g01390 Zosma390g00020 Zosma390g00080 Zosma391g00030 Zosma391g00060 Zosma391g00080 Zosma393g00160 Zosma393g00170 Zosma395g00020 Zosma395g00050 Zosma397g00040 Zosma397g00060 Zosma398g00020
Zosma39g00020 Zosma39g00050 Zosma39g00070 Zosma39g00140 Zosma39g00180 Zosma39g00280 Zosma39g00350 Zosma39g00470 Zosma39g00510 Zosma39g00550 Zosma3g00130 Zosma3g00190 Zosma3g00360 Zosma3g00440 Zosma3g00460 Zosma3g00540 Zosma3g00600 Zosma3g00730 Zosma3g00800 Zosma3g00810 Zosma3g00850 Zosma3g01210 Zosma3g01250 Zosma3g01290 Zosma3g01450
Zosma3g01480 Zosma3g01530 Zosma3g01580 Zosma3g01660 Zosma3g01680 Zosma3g01730 Zosma3g01740 Zosma3g01770 Zosma3g01860 Zosma3g01870 Zosma3g01920 Zosma3g01960 Zosma3g01970 Zosma3g02030 Zosma401g00080 Zosma404g00040 Zosma407g00010 Zosma408g00070 Zosma408g00090 Zosma408g00130 Zosma408g00140 Zosma408g00150 Zosma408g00180 Zosma40g00060 Zosma40g00090
Zosma40g00340 Zosma40g00370 Zosma40g00380 Zosma40g00510 Zosma40g00550 Zosma40g00570 Zosma40g00600 Zosma40g00610 Zosma40g00660 Zosma410g00080 Zosma413g00020 Zosma418g00030 Zosma41g00180 Zosma41g00340 Zosma41g00350 Zosma41g00370 Zosma41g00380 Zosma41g00390 Zosma41g00580 Zosma41g00610 Zosma41g00730 Zosma41g00780 Zosma41g00910 Zosma41g01020 Zosma41g01030
Zosma41g01060 Zosma41g01090 Zosma41g01370 Zosma41g01380 Zosma41g01410 Zosma41g01420 Zosma422g00020 Zosma425g00010 Zosma425g00100 Zosma425g00210 Zosma427g00010 Zosma427g00020 Zosma427g00150 Zosma427g00160 Zosma42g00050 Zosma42g00240 Zosma42g00310 Zosma42g00350 Zosma42g00480 Zosma42g00590 Zosma42g00600 Zosma42g00630 Zosma42g00700 Zosma42g00710 Zosma42g00760
Zosma42g00770 Zosma42g00860 Zosma42g00950 Zosma42g01010 Zosma42g01020 Zosma42g01100 Zosma42g01140 Zosma42g01190 Zosma42g01200 Zosma430g00040 Zosma431g00050 Zosma436g00040 Zosma438g00020 Zosma438g00030 Zosma439g00010 Zosma439g00020 Zosma43g00070 Zosma43g00140 Zosma43g00150 Zosma43g00210 Zosma43g00300 Zosma43g00320 Zosma43g00390 Zosma43g00400 Zosma43g00410
Zosma43g00480 Zosma43g00640 Zosma43g00660 Zosma43g00690 Zosma43g00740 Zosma43g00770 Zosma43g00780 Zosma43g00890 Zosma43g00900 Zosma43g00970 Zosma440g00030 Zosma440g00100 Zosma440g00150 Zosma441g00010 Zosma442g00030 Zosma44g00320 Zosma44g00340 Zosma44g00440 Zosma44g00530 Zosma44g00540 Zosma44g00590 Zosma44g00670 Zosma44g00750 Zosma44g00810 Zosma44g00830
Zosma44g00850 Zosma44g00860 Zosma44g00890 Zosma44g01180 Zosma44g01240 Zosma44g01300 Zosma44g01380 Zosma44g01450 Zosma44g01460 Zosma44g01470 Zosma44g01480 Zosma44g01580 Zosma44g01610 Zosma450g00070 Zosma452g00030 Zosma452g00040 Zosma452g00080 Zosma452g00110 Zosma452g00120 Zosma452g00190 Zosma456g00040 Zosma456g00060 Zosma458g00040 Zosma45g00310 Zosma45g00360
Zosma45g00470 Zosma45g00500 Zosma462g00050 Zosma465g00010 Zosma467g00060 Zosma467g00070 Zosma468g00010 Zosma468g00020 Zosma46g00100 Zosma46g00180 Zosma46g00280 Zosma46g00290 Zosma46g00310 Zosma46g00400 Zosma46g00590 Zosma46g00660 Zosma46g00730 Zosma46g00760 Zosma474g00020 Zosma474g00050 Zosma474g00060 Zosma474g00070 Zosma476g00020 Zosma477g00020 Zosma477g00050
Zosma477g00130 Zosma477g00150 Zosma47g00050 Zosma47g00060 Zosma47g00070 Zosma47g00220 Zosma47g00230 Zosma47g00240 Zosma47g00250 Zosma47g00570 Zosma47g00640 Zosma47g00740 Zosma482g00010 Zosma486g00080 Zosma486g00150 Zosma486g00170 Zosma487g00040 Zosma487g00090 Zosma48g00070 Zosma48g00120 Zosma48g00130 Zosma48g00180 Zosma48g00190 Zosma48g00250 Zosma48g00290
Zosma48g00300 Zosma48g00500 Zosma48g00590 Zosma48g00600 Zosma48g00740 Zosma48g00790 Zosma48g00870 Zosma490g00010 Zosma49g00020 Zosma49g00080 Zosma49g00180 Zosma49g00320 Zosma49g00330 Zosma49g00410 Zosma49g00420 Zosma49g00610 Zosma49g00620 Zosma49g00750 Zosma49g00800 Zosma49g00850 Zosma49g00860 Zosma49g01070 Zosma49g01130 Zosma4g00120 Zosma4g00160
Zosma4g00340 Zosma4g00350 Zosma4g00400 Zosma4g00460 Zosma4g00480 Zosma4g00660 Zosma4g00680 Zosma4g00690 Zosma4g00820 Zosma4g00930 Zosma4g00940 Zosma4g00950 Zosma4g01000 Zosma4g01050 Zosma4g01080 Zosma4g01150 Zosma4g01220 Zosma4g01250 Zosma4g01280 Zosma4g01300 Zosma4g01400 Zosma4g01410 Zosma4g01420 Zosma4g01430 Zosma4g01680
Zosma4g01700 Zosma4g01720 Zosma4g01760 Zosma4g01820 Zosma4g01870 Zosma4g01920 Zosma4g01970 Zosma4g02060 Zosma506g00010 Zosma506g00030 Zosma509g00010 Zosma50g00060 Zosma50g00070 Zosma50g00130 Zosma50g00140 Zosma50g00180 Zosma50g00190 Zosma50g00280 Zosma50g00310 Zosma50g00320 Zosma50g00470 Zosma50g00490 Zosma50g00650 Zosma50g00890 Zosma513g00060
Zosma517g00010 Zosma519g00030 Zosma51g00020 Zosma51g00050 Zosma51g00090 Zosma51g00210 Zosma51g00220 Zosma51g00410 Zosma5224g00010 Zosma522g00040 Zosma522g00050 Zosma522g00060 Zosma524g00030 Zosma52g00030 Zosma52g00250 Zosma52g00270 Zosma52g00340 Zosma52g00460 Zosma52g00540 Zosma52g00550 Zosma52g00580 Zosma52g00670 Zosma52g00710 Zosma52g00780 Zosma52g00880
Zosma52g00930 Zosma52g00950 Zosma52g01010 Zosma52g01050 Zosma52g01070 Zosma52g01130 Zosma52g01200 Zosma52g01300 Zosma52g01310 Zosma52g01380 Zosma52g01390 Zosma52g01430 Zosma53g00020 Zosma53g00080 Zosma53g00160 Zosma53g00170 Zosma53g00180 Zosma53g00190 Zosma53g00550 Zosma53g00560 Zosma53g00570 Zosma53g00580 Zosma53g00610 Zosma53g00690 Zosma53g00700
Zosma53g00730 Zosma53g00750 Zosma53g00800 Zosma53g00810 Zosma53g00830 Zosma547g00020 Zosma548g00040 Zosma548g00060 Zosma548g00070 Zosma548g00080 Zosma548g00090 Zosma54g00020 Zosma54g00060 Zosma54g00070 Zosma54g00080 Zosma54g00100 Zosma54g00150 Zosma54g00300 Zosma54g00350 Zosma54g00470 Zosma54g00600 Zosma54g00770 Zosma54g00850 Zosma54g00880 Zosma54g00930
Zosma54g00940 Zosma54g00990 Zosma54g01010 Zosma54g01020 Zosma54g01040 Zosma54g01120 Zosma54g01130 Zosma54g01140 Zosma54g01160 Zosma54g01210 Zosma557g00020 Zosma558g00080 Zosma55g00080 Zosma55g00110 Zosma55g00230 Zosma55g00280 Zosma55g00290 Zosma55g00360 Zosma55g00380 Zosma55g00390 Zosma55g00410 Zosma55g00420 Zosma55g00430 Zosma55g00500 Zosma55g00540
Zosma55g00570 Zosma55g00610 Zosma55g00740 Zosma562g00030 Zosma563g00030 Zosma564g00030 Zosma568g00040 Zosma56g00240 Zosma56g00350 Zosma56g00360 Zosma56g00400 Zosma56g00410 Zosma56g00420 Zosma56g00460 Zosma56g00470 Zosma56g00520 Zosma56g00660 Zosma56g00680 Zosma56g00690 Zosma56g00700 Zosma56g00710 Zosma56g00780 Zosma56g00790 Zosma56g00840 Zosma56g00870
Zosma56g00930 Zosma56g00960 Zosma56g01140 Zosma56g01190 Zosma56g01230 Zosma56g01300 Zosma56g01370 Zosma56g01430 Zosma56g01450 Zosma56g01550 Zosma573g00070 Zosma576g00010 Zosma578g00010 Zosma57g00160 Zosma57g00240 Zosma57g00250 Zosma57g00260 Zosma57g00430 Zosma57g00490 Zosma584g00010 Zosma584g00020 Zosma586g00010 Zosma58g00070 Zosma58g00080 Zosma58g00090
Zosma58g00100 Zosma58g00220 Zosma58g00250 Zosma58g00260 Zosma58g00400 Zosma58g00450 Zosma58g00460 Zosma58g00530 Zosma58g00580 Zosma58g00650 Zosma58g00720 Zosma58g00730 Zosma58g00790 Zosma58g00830 Zosma58g00970 Zosma58g00980 Zosma593g00040 Zosma59g00070 Zosma59g00190 Zosma59g00250 Zosma59g00440 Zosma59g00450 Zosma59g00580 Zosma59g00620 Zosma59g00830
Zosma5g00040 Zosma5g00180 Zosma5g00270 Zosma5g00310 Zosma5g00320 Zosma5g00340 Zosma5g00490 Zosma5g00670 Zosma5g00740 Zosma5g00760 Zosma5g00770 Zosma5g00810 Zosma5g00970 Zosma5g01050 Zosma5g01060 Zosma5g01210 Zosma5g01310 Zosma5g01390 Zosma5g01490 Zosma5g01550 Zosma5g01560 Zosma5g01570 Zosma5g01580 Zosma5g01700 Zosma5g01710
Zosma5g01740 Zosma5g01770 Zosma5g01890 Zosma5g01940 Zosma5g02030 Zosma5g02050 Zosma5g02160 Zosma5g02190 Zosma5g02200 Zosma5g02290 Zosma5g02300 Zosma5g02310 Zosma5g02330 Zosma5g02340 Zosma5g02350 Zosma5g02390 Zosma5g02480 Zosma5g02520 Zosma5g02540 Zosma5g02650 Zosma5g02780 Zosma5g02800 Zosma5g02870 Zosma5g02900 Zosma5g02910
Zosma5g02980 Zosma5g03080 Zosma605g00040 Zosma607g00030 Zosma60g00020 Zosma60g00230 Zosma60g00330 Zosma60g00470 Zosma60g00480 Zosma60g00560 Zosma60g00610 Zosma60g00620 Zosma61g00020 Zosma61g00090 Zosma61g00270 Zosma623g00040 Zosma623g00050 Zosma628g00010 Zosma628g00030 Zosma62g00030 Zosma62g00040 Zosma62g00060 Zosma62g00090 Zosma62g00320 Zosma62g00480
Zosma63g00130 Zosma63g00150 Zosma63g00180 Zosma63g00220 Zosma63g00270 Zosma63g00330 Zosma63g00340 Zosma63g00370 Zosma63g00650 Zosma63g00660 Zosma643g00020 Zosma643g00030 Zosma643g00040 Zosma6476g00010 Zosma64g00020 Zosma64g00120 Zosma64g00170 Zosma64g00200 Zosma64g00210 Zosma64g00350 Zosma64g00380 Zosma64g00390 Zosma64g00400 Zosma64g00490 Zosma64g00570
Zosma64g00690 Zosma64g00720 Zosma64g00740 Zosma64g00900 Zosma65g00030 Zosma65g00100 Zosma65g00230 Zosma65g00250 Zosma65g00260 Zosma65g00270 Zosma65g00280 Zosma65g00340 Zosma65g00350 Zosma65g00360 Zosma65g00370 Zosma65g00520 Zosma65g00800 Zosma65g00840 Zosma65g00950 Zosma65g01120 Zosma66g00060 Zosma66g00090 Zosma66g00150 Zosma66g00220 Zosma66g00230
Zosma66g00530 Zosma66g00620 Zosma67g00030 Zosma67g00100 Zosma67g00170 Zosma67g00390 Zosma67g00400 Zosma67g00540 Zosma67g00550 Zosma67g00610 Zosma68g00100 Zosma68g00190 Zosma68g00330 Zosma68g00380 Zosma68g00390 Zosma68g00550 Zosma68g00590 Zosma68g00660 Zosma68g00670 Zosma68g00860 Zosma699g00020 Zosma699g00030 Zosma69g00030 Zosma69g00040 Zosma69g00050
Zosma69g00060 Zosma69g00070 Zosma69g00080 Zosma69g00150 Zosma69g00160 Zosma69g00190 Zosma69g00360 Zosma69g00410 Zosma69g00420 Zosma69g00450 Zosma69g00460 Zosma69g00520 Zosma69g00530 Zosma69g00850 Zosma69g01000 Zosma69g01010 Zosma6g00050 Zosma6g00110 Zosma6g00200 Zosma6g00300 Zosma6g00540 Zosma6g00600 Zosma6g00620 Zosma6g00640 Zosma6g00650
Zosma6g00660 Zosma6g00670 Zosma6g00800 Zosma6g00810 Zosma6g00820 Zosma6g00920 Zosma6g00940 Zosma6g01130 Zosma6g01170 Zosma6g01180 Zosma6g01310 Zosma6g01360 Zosma6g01370 Zosma6g01380 Zosma6g01460 Zosma6g01700 Zosma6g01750 Zosma6g01770 Zosma6g01800 Zosma6g01830 Zosma6g01840 Zosma6g01880 Zosma6g01950 Zosma70g00080 Zosma70g00120
Zosma70g00270 Zosma70g00380 Zosma70g00400 Zosma70g00410 Zosma70g00420 Zosma70g00470 Zosma70g00550 Zosma70g00620 Zosma70g00670 Zosma70g00820 Zosma71g00020 Zosma71g00410 Zosma71g00450 Zosma71g00460 Zosma71g00490 Zosma71g00500 Zosma71g00560 Zosma722g00010 Zosma72g00050 Zosma72g00070 Zosma72g00080 Zosma72g00090 Zosma72g00130 Zosma72g00170 Zosma72g00290
Zosma72g00460 Zosma72g00690 Zosma72g00700 Zosma72g00760 Zosma72g00800 Zosma730g00030 Zosma730g00040 Zosma73g00030 Zosma73g00040 Zosma74g00050 Zosma74g00180 Zosma74g00190 Zosma74g00210 Zosma74g00220 Zosma74g00240 Zosma74g00250 Zosma74g00370 Zosma74g00410 Zosma74g00450 Zosma74g00470 Zosma74g00550 Zosma74g00710 Zosma74g00720 Zosma74g00810 Zosma74g00820
Zosma74g00890 Zosma74g00910 Zosma74g00920 Zosma74g01060 Zosma74g01100 Zosma74g01110 Zosma74g01120 Zosma74g01220 Zosma75g00100 Zosma75g00290 Zosma75g00310 Zosma75g00370 Zosma75g00390 Zosma75g00540 Zosma75g00790 Zosma75g00840 Zosma76g00070 Zosma76g00130 Zosma76g00150 Zosma76g00510 Zosma76g00570 Zosma76g00690 Zosma76g00710 Zosma76g00830 Zosma76g01060
Zosma77g00110 Zosma77g00260 Zosma77g00270 Zosma77g00370 Zosma77g00450 Zosma77g00520 Zosma77g00650 Zosma77g00780 Zosma77g00830 Zosma77g00880 Zosma77g00890 Zosma77g00960 Zosma77g01000 Zosma782g00020 Zosma782g00030 Zosma78g00030 Zosma78g00080 Zosma78g00090 Zosma78g00120 Zosma78g00200 Zosma78g00210 Zosma78g00280 Zosma78g00290 Zosma78g00390 Zosma78g00420
Zosma78g00480 Zosma78g00570 Zosma78g00630 Zosma78g00660 Zosma78g00680 Zosma78g00740 Zosma78g00790 Zosma78g00800 Zosma78g00830 Zosma78g00840 Zosma78g00850 Zosma78g00920 Zosma798g00010 Zosma79g00110 Zosma79g00150 Zosma79g00160 Zosma79g00320 Zosma79g00460 Zosma79g00470 Zosma79g00480 Zosma79g00570 Zosma79g00580 Zosma7g00190 Zosma7g00200 Zosma7g00260
Zosma7g00280 Zosma7g00360 Zosma7g00380 Zosma7g00400 Zosma7g00410 Zosma7g00490 Zosma7g00660 Zosma7g00760 Zosma7g00850 Zosma7g01080 Zosma7g01390 Zosma7g01430 Zosma7g01460 Zosma7g01470 Zosma7g01520 Zosma7g01560 Zosma80g00080 Zosma80g00150 Zosma80g00170 Zosma80g00270 Zosma80g00360 Zosma8124g00010 Zosma81g00110 Zosma81g00130 Zosma81g00140
Zosma81g00180 Zosma81g00210 Zosma81g00220 Zosma81g00290 Zosma81g00320 Zosma81g00400 Zosma81g00440 Zosma81g00560 Zosma81g00660 Zosma81g00750 Zosma81g00830 Zosma81g00890 Zosma81g00900 Zosma81g00930 Zosma81g00940 Zosma81g01020 Zosma81g01030 Zosma81g01040 Zosma81g01060 Zosma81g01100 Zosma81g01130 Zosma81g01150 Zosma8216g00010 Zosma82g00080 Zosma82g00210
Zosma82g00220 Zosma82g00330 Zosma82g00400 Zosma82g00480 Zosma82g00590 Zosma82g00630 Zosma82g00700 Zosma82g00780 Zosma82g00840 Zosma82g00850 Zosma82g00860 Zosma82g00880 Zosma82g00890 Zosma83g00310 Zosma83g00340 Zosma83g00410 Zosma83g00520 Zosma83g00600 Zosma84g00020 Zosma84g00030 Zosma84g00050 Zosma84g00080 Zosma84g00200 Zosma84g00240 Zosma84g00280
Zosma84g00470 Zosma84g00490 Zosma85g00050 Zosma85g00060 Zosma85g00120 Zosma85g00150 Zosma85g00160 Zosma85g00200 Zosma85g00380 Zosma85g00390 Zosma85g00570 Zosma85g00590 Zosma85g00610 Zosma85g00620 Zosma85g00740 Zosma85g00940 Zosma85g01060 Zosma85g01080 Zosma85g01160 Zosma85g01200 Zosma85g01300 Zosma860g00020 Zosma8623g00010 Zosma86g00040 Zosma86g00120
Zosma86g00310 Zosma86g00320 Zosma86g00360 Zosma86g00370 Zosma86g00380 Zosma86g00510 Zosma86g00520 Zosma86g00650 Zosma86g00700 Zosma873g00010 Zosma87g00040 Zosma87g00060 Zosma87g00120 Zosma87g00240 Zosma87g00400 Zosma87g00410 Zosma87g00500 Zosma87g00560 Zosma87g00580 Zosma87g00600 Zosma87g00610 Zosma87g00630 Zosma87g00670 Zosma87g00680 Zosma87g00710
Zosma87g00720 Zosma87g00750 Zosma87g00820 Zosma87g00850 Zosma87g00930 Zosma87g00940 Zosma87g00970 Zosma88g00070 Zosma88g00220 Zosma88g00370 Zosma88g00430 Zosma88g00520 Zosma88g00700 Zosma88g00730 Zosma89g00030 Zosma89g00040 Zosma89g00120 Zosma89g00150 Zosma89g00250 Zosma89g00270 Zosma89g00410 Zosma89g00520 Zosma89g00680 Zosma89g00720 Zosma89g00900
Zosma89g00930 Zosma89g01310 Zosma8g00030 Zosma8g00040 Zosma8g00090 Zosma8g00250 Zosma8g00300 Zosma8g00360 Zosma8g00460 Zosma8g00670 Zosma8g00780 Zosma8g00800 Zosma8g00990 Zosma8g01050 Zosma8g01060 Zosma8g01300 Zosma8g01310 Zosma8g01320 Zosma8g01530 Zosma8g01810 Zosma8g01850 Zosma8g01980 Zosma900g00010 Zosma91g00050 Zosma91g00090
Zosma91g00110 Zosma91g00140 Zosma91g00150 Zosma91g00260 Zosma91g00270 Zosma91g00370 Zosma91g00500 Zosma91g00580 Zosma91g00620 Zosma91g00630 Zosma91g00700 Zosma91g00740 Zosma91g00790 Zosma91g00810 Zosma91g00860 Zosma91g00890 Zosma91g00900 Zosma91g00910 Zosma920g00020 Zosma92g00010 Zosma92g00160 Zosma92g00250 Zosma92g00310 Zosma92g00320 Zosma92g00380
Zosma92g00480 Zosma92g00490 Zosma92g00680 Zosma92g00810 Zosma92g00870 Zosma93g00030 Zosma93g00070 Zosma93g00160 Zosma93g00200 Zosma93g00210 Zosma93g00300 Zosma93g00310 Zosma93g00330 Zosma93g00340 Zosma93g00410 Zosma93g00480 Zosma93g00500 Zosma93g00510 Zosma93g00560 Zosma93g00700 Zosma93g00710 Zosma93g00730 Zosma93g00800 Zosma93g00910 Zosma94g00030
Zosma94g00170 Zosma94g00560 Zosma94g00570 Zosma95g00180 Zosma95g00210 Zosma95g00330 Zosma95g00410 Zosma95g00440 Zosma95g00450 Zosma95g00490 Zosma95g00500 Zosma95g00550 Zosma96g00110 Zosma96g00140 Zosma96g00250 Zosma96g00350 Zosma96g00490 Zosma96g00500 Zosma96g00510 Zosma96g00570 Zosma96g00580 Zosma96g00590 Zosma96g00690 Zosma96g00700 Zosma96g00720
Zosma96g00730 Zosma97g00020 Zosma97g00070 Zosma97g00100 Zosma97g00150 Zosma97g00270 Zosma97g00380 Zosma97g00440 Zosma97g00450 Zosma97g00500 Zosma97g00580 Zosma97g00590 Zosma97g00690 Zosma97g00740 Zosma97g00770 Zosma97g00890 Zosma983g00010 Zosma98g00080 Zosma98g00090 Zosma98g00170 Zosma98g00180 Zosma98g00200 Zosma98g00210 Zosma98g00240 Zosma98g00270
Zosma98g00380 Zosma98g00390 Zosma98g00520 Zosma98g00530 Zosma9953g00010 Zosma9953g00020 Zosma99g00070 Zosma99g00120 Zosma99g00200 Zosma99g00260 Zosma99g00340 Zosma99g00350 Zosma99g00590 Zosma99g00650 Zosma99g00790 Zosma99g00970 Zosma99g00990 Zosma99g01020 Zosma9g00100 Zosma9g00110 Zosma9g00130 Zosma9g00150 Zosma9g00210 Zosma9g00240 Zosma9g00310
Zosma9g00570 Zosma9g00610 Zosma9g00630 Zosma9g00790 Zosma9g01050 Zosma9g01060 Zosma9g01190 Zosma9g01220 Zosma9g01250 Zosma9g01310 Zosma9g01330 Zosma9g01340 Zosma9g01360 Zosma9g01380 Zosma9g01430 Zosma9g01480 Zosma9g01640 Zosma9g01680

Regulon: Zosma210g00080 targets
